A KEGG organism pathway
Organism: Sphingomonas morindae (Prokaryotes > Bacteria > Alphaproteobacteria > Sphingomonas)
Genes are placed on KEGG's reference pathway by orthology. The organism may not use every step.
Only part of this genome's gene assignments is listed here.

## Reaction sequence 1
(1) D-Fructose 6-phosphate <=> D-Mannose 6-phosphate. D-Mannose 6-phosphate <=> D-Fructose 6-phosphate (R00772, EC 5.3.1.8). Catalysed by mannose-6-phosphate isomerase: LHA26_03860; mannose-1-phosphate guanylyltransferase / mannose-6-phosphate isomerase: LHA26_01445.
(2) D-Mannose 6-phosphate <=> D-Mannose 1-phosphate (R01818, EC 5.4.2.8). Catalysed by phosphomannomutase: LHA26_03855.
(3) D-Mannose 1-phosphate => GDP-mannose. GTP + D-Mannose 1-phosphate <=> Diphosphate + GDP-mannose (R00885, EC 2.7.7.13). Catalysed by mannose-1-phosphate guanylyltransferase / mannose-6-phosphate isomerase: LHA26_01445.

## Further reactions
  D-Fructose => D-Fructose 6-phosphate. ATP + D-Fructose <=> ADP + D-Fructose 6-phosphate (R00760, EC 2.7.1.4). Catalysed by fructokinase: LHA26_01185, LHA26_14185.
  D-Fructose 1,6-bisphosphate => D-Fructose 6-phosphate. D-Fructose 1,6-bisphosphate + H2O <=> D-Fructose 6-phosphate + Orthophosphate (R00762, EC 3.1.3.11). Catalysed by fructose-1,6-bisphosphatase I: LHA26_18745.
  D-Fructose 1,6-bisphosphate <=> D-Glyceraldehyde 3-phosphate. D-Fructose 1,6-bisphosphate <=> Glycerone phosphate + D-Glyceraldehyde 3-phosphate (R01068, EC 4.1.2.13). Catalysed by fructose-bisphosphate aldolase, class I: LHA26_02675.
  D-Glyceraldehyde 3-phosphate <=> Glycerone phosphate (R01015, EC 5.3.1.1). Catalysed by triosephosphate isomerase (TIM): tpiA (LHA26_10650).
  D-Fructose 1-phosphate <=> Glycerone phosphate + D-Glyceraldehyde (R02568, EC 4.1.2.13). Catalysed by fructose-bisphosphate aldolase, class I: LHA26_02675.
  D-Mannose => D-Mannose 6-phosphate. Protein N(pi)-phospho-L-histidine + D-Mannose <=> Protein histidine + D-Mannose 6-phosphate (R02630, EC 2.7.1.191). Catalysed by mannose PTS system EIIA component: LHA26_01410.
  alpha-D-Glucose <=> D-Fructose (R00878, EC 5.3.1.5). Catalysed by xylose isomerase: xylA (LHA26_17805).
  D-Allose 6-phosphate <=> D-Allulose 6-phosphate (R09030, EC 5.3.1.6). Catalysed by ribose 5-phosphate isomerase B: rpiB (LHA26_13530).
  L-Fucose => L-Fucono-1,5-lactone. L-Fucose + NAD+ <=> L-Fucono-1,5-lactone + NADH + H+ (R08926, EC 1.1.1.122). Catalysed by D-threo-aldose 1-dehydrogenase: LHA26_14830, LHA26_16605, LHA26_18965.
  L-Fucono-1,5-lactone => L-Fuconate. L-Fucono-1,5-lactone + H2O <=> L-Fuconate (R10689, EC 3.1.1.120). Catalysed by L-fucono-1,5-lactonase: LHA26_18935.
  2-Dehydro-3-deoxy-L-fuconate => 2,4-Diketo-3-deoxy-L-fuconate. 2-Dehydro-3-deoxy-L-fuconate + NAD+ <=> 2,4-Diketo-3-deoxy-L-fuconate + NADH + H+ (R10690, EC 1.1.1.434). Catalysed by 2-dehydro-3-deoxy-L-fuconate 4-dehydrogenase: LHA26_18950.
  D-Mannitol 1-phosphate <=> Mannitol. D-Mannitol 1-phosphate + H2O <=> Mannitol + Orthophosphate (R02167, EC 3.1.3.22). Catalysed by mannitol-1-/sugar-/sorbitol-6-phosphatase: LHA26_17755.

The pathway described above: Fructose and mannose metabolism - Sphingomonas morindae
KEGG pathway smor00051
Class: Metabolism > Carbohydrate metabolism

## Modules complete in this genome
  GDP-Man biosynthesis, Fru-6P => GDP-Man (M01000)
